Organism: Cottoperca gobio. Proteins placed by automatic annotation (unreviewed entries).

Sub-pathway: (R)-mevalonate from acetyl-CoA
Step 2 of 3: hydroxymethylglutaryl-CoA synthase (EC 2.3.3.10). Genes: hmgcs1 (A0A6J2QQI0)
  acetoacetyl-CoA + acetyl-CoA + H2O = (3S)-3-hydroxy-3-methylglutaryl-CoA + CoA + H(+) [RHEA:10188]
Step 3 of 3: hydroxymethylglutaryl-CoA reductase (NADPH) (EC 1.1.1.34). Genes: hmgcra (A0A6J2QD25), LOC115016396 (A0A6J2QQE9)
  (R)-mevalonate + 2 NADP(+) + CoA = (3S)-3-hydroxy-3-methylglutaryl-CoA + 2 NADPH + 2 H(+) [RHEA:15989]

Pathway: (R)-mevalonate biosynthesis (metabolic intermediate biosynthesis) in Cottoperca gobio.
